Pantothenate and CoA biosynthesis - Lysinibacillus macroides
KEGG pathway lmac00770
Organism: Lysinibacillus macroides (Prokaryotes > Bacteria > Bacilli > Lysinibacillus)
The steps and any description are KEGG's general ones. This genome's genes are matched to them by orthology.
Class: Metabolism > Metabolism of cofactors and vitamins

[Coenzyme A biosynthesis, pantothenate => CoA (module M00120, complete in this genome)]
(1) Pantothenate => D-4'-Phosphopantothenate. ATP + Pantothenate <=> ADP + D-4'-Phosphopantothenate (R03018, EC 2.7.1.33). Catalysed by type III pantothenate kinase: I6G82_18275; type II pantothenate kinase: coaW (I6G82_10290).
(2) D-4'-Phosphopantothenate => (R)-4'-Phosphopantothenoyl-L-cysteine. CTP + D-4'-Phosphopantothenate + L-Cysteine <=> CMP + Diphosphate + (R)-4'-Phosphopantothenoyl-L-cysteine (R04231, EC 6.3.2.5). Catalysed by phosphopantothenoylcysteine decarboxylase / phosphopantothenate---cysteine ligase: coaBC (I6G82_13645).
(3) (R)-4'-Phosphopantothenoyl-L-cysteine => Pantetheine 4'-phosphate. (R)-4'-Phosphopantothenoyl-L-cysteine <=> Pantetheine 4'-phosphate + CO2 (R03269, EC 4.1.1.36). Catalysed by phosphopantothenoylcysteine decarboxylase / phosphopantothenate---cysteine ligase: coaBC.
(4) Pantetheine 4'-phosphate <=> Dephospho-CoA. ATP + Pantetheine 4'-phosphate <=> Diphosphate + Dephospho-CoA (R03035, EC 2.7.7.3). Catalysed by pantetheine-phosphate adenylyltransferase: coaD (I6G82_13950).
(5) Dephospho-CoA => CoA. ATP + Dephospho-CoA <=> ADP + CoA (R00130, EC 2.7.1.24). Catalysed by dephospho-CoA kinase: I6G82_03170.

[Pyrimidine degradation, uracil => beta-alanine, thymine => 3-aminoisobutanoate (module M00046, complete in this genome)]
(1) Uracil <=> 5,6-Dihydrouracil. 5,6-Dihydrouracil + NAD+ <=> Uracil + NADH + H+ (R00977, EC 1.3.1.1). Catalysed by dihydropyrimidine dehydrogenase (NAD+) subunit PreT: I6G82_10780; dihydropyrimidine dehydrogenase (NAD+) subunit PreA: preA (I6G82_10775).
(2) 5,6-Dihydrouracil => 3-Ureidopropionate. 5,6-Dihydrouracil + H2O <=> 3-Ureidopropionate (R02269, EC 3.5.2.2). Catalysed by dihydropyrimidinase: hydA (I6G82_10785).
(3) 3-Ureidopropionate => beta-Alanine. 3-Ureidopropionate + H2O <=> beta-Alanine + CO2 + Ammonia (R00905, EC 3.5.1.6). Catalysed by beta-ureidopropionase / N-carbamoyl-L-amino-acid hydrolase: I6G82_10790, I6G82_16335, I6G82_20735.
(4) New starting compound: Thymine => (R)-5,6-Dihydrothymine. (R)-5,6-Dihydrothymine + NAD+ <=> Thymine + NADH + H+ (R11026, EC 1.3.1.1). Catalysed by dihydropyrimidine dehydrogenase (NAD+) subunit PreT: I6G82_10780; dihydropyrimidine dehydrogenase (NAD+) subunit PreA: preA.
(5) (R)-5,6-Dihydrothymine => (R)-3-Ureidoisobutyrate. (R)-5,6-Dihydrothymine + H2O <=> (R)-3-Ureidoisobutyrate (R03055, EC 3.5.2.2). Catalysed by dihydropyrimidinase: hydA.
(6) (R)-3-Ureidoisobutyrate => (R)-3-Amino-2-methylpropanoate. (R)-3-Ureidoisobutyrate + H2O <=> (R)-3-Amino-2-methylpropanoate + CO2 + Ammonia (R04666, EC 3.5.1.6). Catalysed by beta-ureidopropionase / N-carbamoyl-L-amino-acid hydrolase: I6G82_10790, I6G82_16335, I6G82_20735.

[Pantothenate biosynthesis, valine/L-aspartate => pantothenate (module M00119, partly present)]
(1) L-Valine <=> 3-Methyl-2-oxobutanoic acid. Reaction R01214. No gene is listed for this step.
(2) 3-Methyl-2-oxobutanoic acid => 2-Dehydropantoate. 5,10-Methylenetetrahydrofolate + 3-Methyl-2-oxobutanoic acid + H2O <=> Tetrahydrofolate + 2-Dehydropantoate (R01226, EC 2.1.2.11). Catalysed by 3-methyl-2-oxobutanoate hydroxymethyltransferase: panB (I6G82_10865).
(3) 2-Dehydropantoate <=> (R)-Pantoate. (R)-Pantoate + NADP+ <=> 2-Dehydropantoate + NADPH + H+ (R02472, EC 1.1.1.169). Catalysed by 2-dehydropantoate 2-reductase: I6G82_13905.
(4) New starting compound: L-Aspartate => beta-Alanine. L-Aspartate <=> beta-Alanine + CO2 (R00489, EC 4.1.1.11). Catalysed by aspartate 1-decarboxylase: panD (I6G82_10855).
(5) (R)-Pantoate + beta-Alanine => Pantothenate. ATP + (R)-Pantoate + beta-Alanine <=> AMP + Diphosphate + Pantothenate (R02473, EC 6.3.2.1). Catalysed by pantoate--beta-alanine ligase: I6G82_10860.

[Further reactions]
* 3-Aminopropanal => beta-Alanine. 3-Aminopropanal + NAD+ + H2O <=> beta-Alanine + NADH + H+ (R00904, EC 1.2.1.3). Catalysed by aldehyde dehydrogenase (NAD+): I6G82_17905.
* CoA + Apo-[acyl-carrier protein] => Acyl-carrier protein + Adenosine 3',5'-bisphosphate. CoA + Apo-[acyl-carrier protein] <=> Adenosine 3',5'-bisphosphate + Acyl-carrier protein (R01625, EC 2.7.8.7, 2.7.8.-). Catalysed by holo-[acyl-carrier protein] synthase: acpS (I6G82_21715); 4'-phosphopantetheinyl transferase: I6G82_03260, I6G82_03605.
* Pyruvate => (S)-2-Acetolactate. (S)-2-Acetolactate + CO2 <=> 2 Pyruvate (R00226, EC 2.2.1.6). Catalysed by acetolactate synthase I/II/III large subunit: ilvB (I6G82_06135); acetolactate synthase I/III small subunit: ilvN (I6G82_06140).
* (S)-2-Acetolactate => (R)-2,3-Dihydroxy-3-methylbutanoate. (R)-2,3-Dihydroxy-3-methylbutanoate + NADP+ <=> (S)-2-Acetolactate + NADPH + H+ (R04439, EC 1.1.1.86). Catalysed by ketol-acid reductoisomerase: ilvC (I6G82_06145).
* (R)-2,3-Dihydroxy-3-methylbutanoate => 3-Methyl-2-oxobutanoic acid. (R)-2,3-Dihydroxy-3-methylbutanoate <=> 3-Methyl-2-oxobutanoic acid + H2O (R04441, EC 4.2.1.9). Catalysed by dihydroxy-acid dehydratase: ilvD (I6G82_06130).
* Pantetheine => Pantetheine 4'-phosphate. ATP + Pantetheine <=> ADP + Pantetheine 4'-phosphate (R02971, EC 2.7.1.33). Catalysed by type III pantothenate kinase: I6G82_18275; type II pantothenate kinase: coaW.
* N-((R)-Pantothenoyl)-L-cysteine => (R)-4'-Phosphopantothenoyl-L-cysteine. ATP + N-((R)-Pantothenoyl)-L-cysteine <=> ADP + (R)-4'-Phosphopantothenoyl-L-cysteine (R04391, EC 2.7.1.33). Catalysed by type III pantothenate kinase: I6G82_18275; type II pantothenate kinase: coaW.

[Modules complete in this genome]
* Pyrimidine degradation, uracil => beta-alanine, thymine => 3-aminoisobutanoate (M00046)
* Coenzyme A biosynthesis, pantothenate => CoA (M00120)
